# Alanine, aspartate and glutamate metabolism - Ascidia mentula (solitary sea squirt)
KEGG pathway amen00250
Organism: Ascidia mentula (solitary sea squirt)
Projected from a reference pathway through KEGG orthologs, so not all of it need apply to this organism.
Only part of this genome's gene assignments is listed here.
Class: Metabolism > Amino acid metabolism

[Reactions]
* L-Aspartate => N-(L-Arginino)succinate. ATP + L-Citrulline + L-Aspartate <=> AMP + Diphosphate + N-(L-Arginino)succinate (R01954, EC 6.3.4.5). Catalysed by argininosuccinate synthase: LOC145912978 (145912978).
